Gut microbiome atlas model msp_1261: Glycine, serine and threonine metabolism
Organism: unclassified Clostridiales 2 (metagenomic species pangenome msp_1261)
7 reactions.
The model file names no subsystems; reactions are grouped by the subsystem or pathway that their identifiers have in BiGG, VMH, KEGG or MetaCyc, so a group may be only a fragment of its pathway.

1. ATP:L-aspartate 4-phosphotransferase, EC 2.7.2.4
   ATP + L-Aspartate + H+ ⇌ ADP + 4-Phospho-L-aspartate  (cytosol)

2. L-Aspartate-4-semialdehyde:NADP+ oxidoreductase (phosphorylating), EC 1.2.1.11
   NADP + Phosphate + L-Aspartate4-semialdehyde ⇌ NADPH + 4-Phospho-L-aspartate  (cytosol)

3. L-Cystathionine Lysteine-lyase (deaminating), EC 4.4.1.1
   H2O + Cystathionine ⇌ NH3 + L-Cysteine + 2-Oxobutyrate  (cytosol)

4. L-Allothreonine acetaldehyde-lyase, EC 4.1.2.5
   L-Allothreonine → Glycine + Acetaldehyde  (cytosol)

5. Glycine:2-oxoglutarate aminotransferase, EC 2.6.1.4
   2-Oxoglutarate + Glycine ⇌ L-Glutamate + Glyoxalate  (cytosol)

6. L-Threonine acetaldehyde-lyase, EC 4.1.2.5
   Glycine + Acetaldehyde → L-Threonine  (cytosol)

7. glycine:lipoylprotein oxidoreductase (decarboxylating and, EC 1.4.4.2
   Glycine + H+ + Lipoylprotein → CO2 + S-Aminomethyldihydrolipoylprotein  (cytosol)